Pathway: Amino sugar and nucleotide sugar metabolism - Thermomicrobium roseum
KEGG pathway tro00520
Organism: Thermomicrobium roseum (Prokaryotes > Bacteria > Thermomicrobiota > Thermomicrobium)
Projected from a reference pathway through KEGG orthologs, so not all of it need apply to this organism.
Only part of this genome's gene assignments is listed here.
Class: Metabolism > Glycan biosynthesis and metabolism

GDP-Man biosynthesis, Fru-6P => GDP-Man (module M01000, complete in this genome)
(1) D-Fructose 6-phosphate <=> D-Mannose 6-phosphate. D-Mannose 6-phosphate <=> D-Fructose 6-phosphate (R00772, EC 5.3.1.8). Catalysed by mannose-6-phosphate isomerase: manA (trd_A0482).
(2) D-Mannose 6-phosphate <=> D-Mannose 1-phosphate (R01818, EC 5.4.2.8). Catalysed by phosphomannomutase: glmM (trd_1178).
(3) D-Mannose 1-phosphate <=> GDP-mannose. GTP + D-Mannose 1-phosphate <=> Diphosphate + GDP-mannose (R00885, EC 2.7.7.13). Catalysed by mannose-1-phosphate guanylyltransferase: trd_1602.

UDP-MurNAc biosynthesis, Fru-6P => UDP-MurNAc (module M00995, partly present)
(1) D-Fructose 6-phosphate => D-Glucosamine 6-phosphate. L-Glutamine + D-Fructose 6-phosphate <=> L-Glutamate + D-Glucosamine 6-phosphate (R00768, EC 2.6.1.16). Catalysed by glutamine---fructose-6-phosphate transaminase (isomerizing): glmS (trd_0743), trd_A0706.
(2) D-Glucosamine 6-phosphate <=> alpha-D-Glucosamine 1-phosphate. Reaction R02060.
(3) alpha-D-Glucosamine 1-phosphate => N-Acetyl-alpha-D-glucosamine 1-phosphate. Acetyl-CoA + alpha-D-Glucosamine 1-phosphate <=> CoA + N-Acetyl-alpha-D-glucosamine 1-phosphate (R05332, EC 2.3.1.157). Catalysed by bifunctional UDP-N-acetylglucosamine pyrophosphorylase / glucosamine-1-phosphate N-acetyltransferase: trd_0031.
(4) N-Acetyl-alpha-D-glucosamine 1-phosphate => UDP-N-acetyl-alpha-D-glucosamine. UTP + N-Acetyl-alpha-D-glucosamine 1-phosphate <=> Diphosphate + UDP-N-acetyl-alpha-D-glucosamine (R00416, EC 2.7.7.23). Catalysed by bifunctional UDP-N-acetylglucosamine pyrophosphorylase / glucosamine-1-phosphate N-acetyltransferase: trd_0031.
(5) UDP-N-acetyl-alpha-D-glucosamine => UDP-N-acetyl-3-(1-carboxyvinyl)-D-glucosamine. Phosphoenolpyruvate + UDP-N-acetyl-alpha-D-glucosamine <=> UDP-N-acetyl-3-(1-carboxyvinyl)-D-glucosamine + Orthophosphate (R00660, EC 2.5.1.7). Catalysed by UDP-N-acetylglucosamine 1-carboxyvinyltransferase: murA (trd_1226).
(6) UDP-N-acetyl-3-(1-carboxyvinyl)-D-glucosamine => UDP-N-acetylmuramate. UDP-N-acetylmuramate + NAD+ <=> UDP-N-acetyl-3-(1-carboxyvinyl)-D-glucosamine + NADH + H+ (R03191, EC 1.3.1.98). Catalysed by UDP-N-acetylmuramate dehydrogenase: murB (trd_0064). Alternatively: UDP-N-acetylmuramate + NADP+ <=> UDP-N-acetyl-3-(1-carboxyvinyl)-D-glucosamine + NADPH + H+ (R03192, EC 1.3.1.98). Catalysed by UDP-N-acetylmuramate dehydrogenase: murB.

UDP-Xyl/L-Ara biosynthesis, UDP-Glc => UDP-Xyl => UDP-L-Ala (module M00997, partly present)
(1) UDP-glucose => UDP-glucuronate. UDP-glucose + H2O + 2 NAD+ <=> UDP-glucuronate + 2 NADH + 2 H+ (R00286, EC 1.1.1.22). Catalysed by UDPglucose 6-dehydrogenase: trd_0813.
(2) UDP-glucuronate => UDP-D-xylose. UDP-glucuronate <=> UDP-D-xylose + CO2 (R01384, EC 4.1.1.35). Catalysed by UDP-glucuronate decarboxylase: trd_0840.
(3) UDP-D-xylose <=> UDP-L-arabinose. Reaction R01473.

Further reactions
* 1,6-Anhydro-N-acetyl-beta-muramate => N-Acetylmuramic acid 6-phosphate. ATP + 1,6-Anhydro-N-acetyl-beta-muramate + H2O <=> ADP + N-Acetylmuramic acid 6-phosphate (R12755, EC 2.7.1.170). Catalysed by anhydro-N-acetylmuramic acid kinase: anmK (trd_A0709).
* alpha-D-Glucose => alpha-D-Glucose 6-phosphate. ATP + alpha-D-Glucose <=> ADP + alpha-D-Glucose 6-phosphate (R01786, EC 2.7.1.2). Catalysed by glucokinase: trd_0924, trd_1607.
* UDP-glucose <=> UDP-alpha-D-galactose (R00291, EC 5.1.3.2). Catalysed by UDP-glucose 4-epimerase: galE (trd_1747).
* N-Acetyl-D-glucosamine 6-phosphate => D-Glucosamine 6-phosphate. N-Acetyl-D-glucosamine 6-phosphate + H2O <=> D-Glucosamine 6-phosphate + Acetate (R02059, EC 3.5.1.25). Catalysed by N-acetylglucosamine-6-phosphate deacetylase: nagA (trd_A0707).
* N-Acetylmuramic acid 6-phosphate <=> N-Acetyl-D-glucosamine 6-phosphate. (R)-Lactate + N-Acetyl-D-glucosamine 6-phosphate <=> N-Acetylmuramic acid 6-phosphate + H2O (R08555, EC 4.2.1.126). Catalysed by N-acetylmuramic acid 6-phosphate etherase: murQ (trd_A0713).
* alpha-D-Glucose 6-phosphate <=> beta-D-Fructose 6-phosphate (R02740, EC 5.3.1.9). Catalysed by transaldolase / glucose-6-phosphate isomerase: trd_1141.
* alpha-D-Glucose 6-phosphate <=> D-Fructose 6-phosphate (R13199, EC 5.3.1.9). Catalysed by transaldolase / glucose-6-phosphate isomerase: trd_1141.
* D-Glucose 1-phosphate <=> ADP-glucose. ATP + D-Glucose 1-phosphate <=> Diphosphate + ADP-glucose (R00948, EC 2.7.7.27). Catalysed by glucose-1-phosphate adenylyltransferase: glgC (trd_1259).
* D-Glucose 1-phosphate => dTDP-glucose. dTTP + D-Glucose 1-phosphate <=> Diphosphate + dTDP-glucose (R02328, EC 2.7.7.24). Catalysed by glucose-1-phosphate thymidylyltransferase: trd_0344, trd_0542.
* D-Fructose => D-Fructose 6-phosphate. ATP + D-Fructose <=> ADP + D-Fructose 6-phosphate (R00760, EC 2.7.1.4). Catalysed by fructokinase: trd_0072.

Modules complete in this genome
* GDP-Man biosynthesis, Fru-6P => GDP-Man (M01000)
